L-isoleucine biosynthesis in Liquorilactobacillus capillatus DSM 19910

Class: Amino-acid biosynthesis. Proteins placed by automatic annotation (unreviewed entries).

Sub-pathway: 2-oxobutanoate from L-threonine
Step 1 of 1: threonine ammonia-lyase (EC 4.3.1.19). Genes: ilvA (FC81_GL000972, A0A0R1M1U0)
  L-threonine = 2-oxobutanoate + NH4(+) [RHEA:22108]

Sub-pathway: L-isoleucine from 2-oxobutanoate
Step 1 of 4: acetolactate synthase (EC 2.2.1.6). Genes: FC81_GL000975 (A0A0R1MAA0)
  2 pyruvate + H(+) = (2S)-2-acetolactate + CO2 [RHEA:25249]
Step 2 of 4: ketol-acid reductoisomerase (NADP(+)) (EC 1.1.1.86); ketol-acid reductoisomerase [NAD(P)(+)] (EC 1.1.1.383). Genes: ilvC (FC81_GL000973, A0A0R1M207)
  (2R)-2,3-dihydroxy-3-methylbutanoate + NADP(+) = (2S)-2-acetolactate + NADPH + H(+) [RHEA:22068]
  (2R,3R)-2,3-dihydroxy-3-methylpentanoate + NADP(+) = (S)-2-ethyl-2-hydroxy-3-oxobutanoate + NADPH + H(+) [RHEA:13493]
Step 3 of 4: dihydroxy-acid dehydratase (EC 4.2.1.9). Genes: ilvD (FC81_GL000969, A0A0R1M1V7)
  (2R,3R)-2,3-dihydroxy-3-methylpentanoate = (S)-3-methyl-2-oxopentanoate + H2O [RHEA:27694]
  (2R)-2,3-dihydroxy-3-methylbutanoate = 3-methyl-2-oxobutanoate + H2O [RHEA:24809]
Step 4 of 4: branched-chain-amino-acid transaminase (EC 2.6.1.42). Genes: FC81_GL000932 (A0A0R1M350)
  L-valine + 2-oxoglutarate = 3-methyl-2-oxobutanoate + L-glutamate [RHEA:24813]
  L-leucine + 2-oxoglutarate = 4-methyl-2-oxopentanoate + L-glutamate [RHEA:18321]
  L-isoleucine + 2-oxoglutarate = (S)-3-methyl-2-oxopentanoate + L-glutamate [RHEA:24801]
